A KEGG organism pathway
Organism: Thalassomonas actiniarum (Prokaryotes > Bacteria > other Gammaproteobacteria > Thalassomonas)
Projected from a reference pathway through KEGG orthologs, so not all of it need apply to this organism.

## Reactions
* L-Selenocysteine => L-Alanine + Hydrogen selenide. L-Selenocysteine + Reduced acceptor <=> Hydrogen selenide + L-Alanine + Acceptor (R03599, EC 4.4.1.16). Catalysed by cysteine desulfurase / selenocysteine lyase: sufS (SG35_020030), SG35_031895, SG35_006870.
* Hydrogen selenide => Selenophosphoric acid. ATP + Hydrogen selenide + H2O <=> AMP + Selenophosphoric acid + Orthophosphate (R03595, EC 2.7.9.3). Catalysed by selenide, water dikinase: selD (SG35_008380).
* Selenate => Adenylyl selenate. ATP + Selenate <=> Diphosphate + Adenylyl selenate (R04929, EC 2.7.7.4). Catalysed by sulfate adenylyltransferase subunit 1: cysN (SG35_007935); sulfate adenylyltransferase subunit 2: cysD (SG35_007930).
* L-Selenocysteine => L-Selenocystathionine. O-Phosphorylhomoserine + L-Selenocysteine <=> L-Selenocystathionine + Orthophosphate (R04944, EC 2.5.1.48). Catalysed by cystathionine gamma-synthase: metB (SG35_003215).
* L-Selenocystathionine => Selenohomocysteine. L-Selenocystathionine + H2O <=> Selenohomocysteine + Ammonia + Pyruvate (R04941, EC 4.4.1.13). Catalysed by cysteine-S-conjugate beta-lyase: SG35_012240, SG35_017925.
* Selenohomocysteine => L-Selenomethionine. Selenohomocysteine + 5-Methyltetrahydropteroyltri-L-glutamate <=> L-Selenomethionine + Tetrahydropteroyltri-L-glutamate (R09365, EC 2.1.1.13, 2.1.1.14). Catalysed by 5-methyltetrahydrofolate--homocysteine methyltransferase: metH (SG35_005240); 5-methyltetrahydropteroyltriglutamate--homocysteine methyltransferase: metE (SG35_024230), SG35_002750.
* L-Selenomethionine => Methaneselenol. L-Selenomethionine + H2O <=> Methaneselenol + Ammonia + 2-Oxobutanoate (R04770, EC 4.4.1.11). Catalysed by methionine-gamma-lyase: megL (SG35_022060), SG35_030105.
* L-Selenomethionine => Selenomethionyl-tRNA(Met). ATP + L-Selenomethionine + tRNA(Met) <=> AMP + Diphosphate + Selenomethionyl-tRNA(Met) (R04773, EC 6.1.1.10). Catalysed by methionyl-tRNA synthetase: metG (SG35_012480).
* L-Selenocysteine => L-Selenocystathionine. O-Succinyl-L-homoserine + L-Selenocysteine <=> L-Selenocystathionine + Succinate (R04946, EC 2.5.1.48). Catalysed by cystathionine gamma-synthase: metB.
* Selenite => Hydrogen selenide. Hydrogen selenide + 3 NADP+ + 3 H2O <=> Selenite + 3 NADPH + 5 H+ (R03596, EC 1.8.1.9). Catalysed by thioredoxin reductase (NADPH): trxB (SG35_014865), SG35_003515.
* Methylselenic acid => Methaneselenol. 2 NADPH + 2 H+ + Methylselenic acid <=> 2 NADP+ + 2 H2O + Methaneselenol (R09372, EC 1.8.1.9). Catalysed by thioredoxin reductase (NADPH): trxB, SG35_003515.

This pathway is Selenocompound metabolism - Thalassomonas actiniarum.
KEGG pathway tact00450
Class: Metabolism > Metabolism of other amino acids
